Carbohydrate-active enzymes of one genome, by CAZy family (locus or protein name [GenBank protein]).
Glycoside Hydrolases (GH) in 16 proteins; GlycosylTransferases (GT) in 22 proteins; Polysaccharide Lyases (PL) in 1 proteins; Carbohydrate Esterases (CE) in 2 proteins; Carbohydrate-Binding Modules (CBM) in 6 proteins

GH1 (2): AYM32_01380 [AQR35796.1]; AYM32_12230 [AQR37840.1]
GH13 (2): AYM32_02395 [AQR35991.1]; AYM32_08420 [AQR37147.1]
GH32 (1): AYM32_11345 [AQR37681.1]
GH73 (6): AYM32_12850 [AQR37961.1]; AYM32_05585 [AQR36595.1]; AYM32_03310 [AQR36152.1]; AYM32_14730 [AQR38322.1]; AYM32_04855 [AQR36453.1]; AYM32_09795 [AQR37416.1]
GH170 (1): AYM32_01005 [AQR35724.1]
GHnc (4): AYM32_08070 [AQR37081.1]; AYM32_10975 [AQR37608.1]; AYM32_11680 [AQR37740.1]; AYM32_14300 [AQR38240.1]
GT2 (5): AYM32_14270 [AQR38234.1]; AYM32_03810 [AQR36251.1]; AYM32_01340 [AQR35788.1]; AYM32_14840 [AQR38344.1]; AYM32_03470 [AQR36184.1]
GT4 (8): AYM32_05495 [AQR36577.1]; AYM32_00855 [AQR35694.1]; AYM32_00685 [AQR35663.1]; AYM32_00840 [AQR35691.1]; AYM32_02970 [AQR36086.1]; AYM32_02965 [AQR36085.1]; AYM32_14750 [AQR38326.1]; AYM32_07810 [AQR37030.1]
GT8 (1): AYM32_14745 [AQR38325.1]
GT26 (1): AYM32_03450 [AQR36180.1]
GT28 (2): AYM32_05385 [AQR36558.1]; AYM32_07590 [AQR36988.1]
GT51 (3): AYM32_07770 [AQR37022.1]; AYM32_10535 [AQR37521.1]; AYM32_09550 [AQR37367.1]
GT119 (2): AYM32_05900 [AQR36658.1]; AYM32_11615 [AQR37727.1]
PL8 (1): AYM32_12305 [AQR37853.1]
CE4 (1): AYM32_14850 [AQR38346.1]
CE9 (1): AYM32_03795 [AQR36248.1]
CBM50 (4): AYM32_07940 [AQR37055.1]; AYM32_00580 [AQR35642.1]; AYM32_06620 [AQR36799.1]; AYM32_04095 [AQR36305.1]
CBM50+CBM50 (1): AYM32_03600 [AQR36210.1]
CBM50+CBM50+CBM50 (1): AYM32_02340 [AQR35981.1]

The entry described above is Staphylococcus aureus USA300-SUR19.